AMP biosynthesis via salvage pathway in Helicoverpa armigera

Class: Purine metabolism. Proteins placed by automatic annotation (unreviewed entries).

Sub-pathway: AMP from adenine
Step 1 of 1: adenine phosphoribosyltransferase (EC 2.4.2.7). Genes: HaOG205153 (B5X24_HaOG205153, A0A2W1BR32)
  AMP + diphosphate = 5-phospho-alpha-D-ribose 1-diphosphate + adenine [RHEA:16609]

Sub-pathway: AMP from adenosine
Step 1 of 1: adenosine kinase (EC 2.7.1.20). Genes: HaOG208191 (B5X24_HaOG208191, A0A2W1BIT6)
  adenosine + ATP = AMP + ADP + H(+) [RHEA:20824]
